Pathway: Porphyrin metabolism - Pantoea alhagi
KEGG pathway palh00860
Organism: Pantoea alhagi (Prokaryotes > Bacteria > Enterobacteria > Pantoea)
Derived from the reference map by orthology, which does not show that the pathway is active here.
Class: Metabolism > Metabolism of cofactors and vitamins

Heme biosynthesis, plants and bacteria, glutamate => heme (module M00121, complete in this genome):
1. L-Glutamate => L-Glutamyl-tRNA(Glu). tRNA(Glu) + L-Glutamate + ATP <=> L-Glutamyl-tRNA(Glu) + Diphosphate + AMP (R05578, EC 6.1.1.17). Catalysed by glutamyl-tRNA synthetase: gltX (B1H58_13120).
2. L-Glutamyl-tRNA(Glu) => (S)-4-Amino-5-oxopentanoate. L-Glutamyl-tRNA(Glu) + NADPH + H+ <=> (S)-4-Amino-5-oxopentanoate + tRNA(Glu) + NADP+ (R04109, EC 1.2.1.70). Catalysed by glutamyl-tRNA reductase: B1H58_18590.
3. (S)-4-Amino-5-oxopentanoate => 5-Aminolevulinate. 5-Aminolevulinate <=> (S)-4-Amino-5-oxopentanoate (R02272, EC 5.4.3.8). Catalysed by glutamate-1-semialdehyde 2,1-aminomutase: B1H58_03135.
4. 5-Aminolevulinate => Porphobilinogen. 2 5-Aminolevulinate <=> Porphobilinogen + 2 H2O (R00036, EC 4.2.1.24). Catalysed by porphobilinogen synthase: B1H58_06365.
5. Porphobilinogen => Hydroxymethylbilane. 4 Porphobilinogen + H2O <=> Hydroxymethylbilane + 4 Ammonia (R00084, EC 2.5.1.61). Catalysed by hydroxymethylbilane synthase: B1H58_08615.
6. Hydroxymethylbilane => Uroporphyrinogen III. Hydroxymethylbilane <=> Uroporphyrinogen III + H2O (R03165, EC 4.2.1.75). Catalysed by uroporphyrinogen-III synthase: B1H58_08610.
7. Uroporphyrinogen III => Coproporphyrinogen III. Uroporphyrinogen III <=> Coproporphyrinogen III + 4 CO2 (R03197, EC 4.1.1.37). Catalysed by uroporphyrinogen decarboxylase: B1H58_09055.
8. Coproporphyrinogen III => Protoporphyrinogen IX. Coproporphyrinogen III + Oxygen <=> Protoporphyrinogen IX + 2 CO2 + 2 H2O (R03220, EC 1.3.3.3). Catalysed by coproporphyrinogen III oxidase: B1H58_12965. Alternatively: Coproporphyrinogen III + 2 S-Adenosyl-L-methionine <=> Protoporphyrinogen IX + 2 CO2 + 2 L-Methionine + 2 5'-Deoxyadenosine (R06895, EC 1.3.98.3). Catalysed by oxygen-independent coproporphyrinogen III oxidase: B1H58_07865.
9. Protoporphyrinogen IX => Protoporphyrin. Protoporphyrinogen IX + 3 Quinone <=> Protoporphyrin + 3 Hydroquinone (R09489, EC 1.3.5.3). Catalysed by menaquinone-dependent protoporphyrinogen oxidase: B1H58_08845.
10. Protoporphyrin => Heme. Protoporphyrin + Fe2+ <=> Heme + 2 H+ (R00310, EC 4.98.1.1). Catalysed by protoporphyrin/coproporphyrin ferrochelatase: B1H58_01685.

Siroheme biosynthesis, glutamyl-tRNA => siroheme (module M00846, complete in this genome):
1. L-Glutamyl-tRNA(Glu) => (S)-4-Amino-5-oxopentanoate. Reaction R04109 (B1H58_18590), as in step 2 of module M00121.
2. (S)-4-Amino-5-oxopentanoate => 5-Aminolevulinate. Reaction R02272 (B1H58_03135), as in step 3 of module M00121.
3. 5-Aminolevulinate => Porphobilinogen. Reaction R00036 (B1H58_06365), as in step 4 of module M00121.
4. Porphobilinogen => Hydroxymethylbilane. Reaction R00084 (B1H58_08615), as in step 5 of module M00121.
5. Hydroxymethylbilane => Uroporphyrinogen III. Reaction R03165 (B1H58_08610), as in step 6 of module M00121.
6. Uroporphyrinogen III => Precorrin 2. 2 S-Adenosyl-L-methionine + Uroporphyrinogen III <=> 2 S-Adenosyl-L-homocysteine + Precorrin 2 (R03194, EC 2.1.1.107). Catalysed by uroporphyrin-III C-methyltransferase / precorrin-2 dehydrogenase / sirohydrochlorin ferrochelatase: B1H58_11555, B1H58_05870; uroporphyrin-III C-methyltransferase: B1H58_18470; uroporphyrin-III C-methyltransferase: B1H58_08605.
7. Precorrin 2 => Sirohydrochlorin. Precorrin 2 + NAD+ <=> Sirohydrochlorin + NADH + H+ (R03947, EC 1.3.1.76). Catalysed by uroporphyrin-III C-methyltransferase / precorrin-2 dehydrogenase / sirohydrochlorin ferrochelatase: B1H58_11555, B1H58_05870.
8. Sirohydrochlorin => Siroheme. Siroheme + 2 H+ <=> Fe2+ + Sirohydrochlorin (R02864, EC 4.99.1.4). Catalysed by uroporphyrin-III C-methyltransferase / precorrin-2 dehydrogenase / sirohydrochlorin ferrochelatase: B1H58_11555, B1H58_05870.

Further reactions:
- Cob(II)yrinate a,c diamide => Adenosyl cobyrinate a,c diamide. 2 ATP + 2 Cob(II)yrinate a,c diamide + [Reduced NADPH---hemoprotein reductase] <=> 2 Triphosphate + 2 Adenosyl cobyrinate a,c diamide + [Oxidized NADPH---hemoprotein reductase] (R12184, EC 2.5.1.17). Catalysed by cob(I)alamin adenosyltransferase: B1H58_16885.
- Coproporphyrin III => Fe-coproporphyrin III. Fe-coproporphyrin III + 2 H+ <=> Coproporphyrin III + Fe2+ (R11329, EC 4.99.1.9). Catalysed by protoporphyrin/coproporphyrin ferrochelatase: B1H58_01685.
- Cob(I)yrinate a,c diamide => Adenosyl cobyrinate a,c diamide. Cob(I)yrinate a,c diamide + ATP <=> Adenosyl cobyrinate a,c diamide + Triphosphate (R05220, EC 2.5.1.17). Catalysed by cob(I)alamin adenosyltransferase: B1H58_16885.
- Uroporphyrinogen I => Coproporphyrinogen I. Uroporphyrinogen I <=> Coproporphyrinogen I + 4 CO2 (R04972, EC 4.1.1.37). Catalysed by uroporphyrinogen decarboxylase: B1H58_09055.
- Fe2+ => Fe3+. Oxygen + 4 Fe2+ + 4 H+ <=> 4 Fe3+ + 2 H2O (R00078, EC 1.16.3.1). Catalysed by bacterioferritin: B1H58_05690.
- Heme => Heme O. Heme + H2O + trans,trans-Farnesyl diphosphate <=> Heme O + Diphosphate (R07411, EC 2.5.1.141). Catalysed by heme o synthase: B1H58_01905.
- Cob(I)alamin => Cobamide coenzyme. ATP + Cob(I)alamin <=> Triphosphate + Cobamide coenzyme (R01492, EC 2.5.1.17). Catalysed by cob(I)alamin adenosyltransferase: B1H58_16885.
- Cobinamide => Adenosyl cobinamide. ATP + Cobinamide <=> Triphosphate + Adenosyl cobinamide (R07268, EC 2.5.1.17). Catalysed by cob(I)alamin adenosyltransferase: B1H58_16885.

Modules complete in this genome:
- Heme biosynthesis, plants and bacteria, glutamate => heme (M00121)
- Siroheme biosynthesis, glutamyl-tRNA => siroheme (M00846)
